MapMan bin: Protein biosynthesis > translation initiation > Pre-Initiation Complex (PIC) module > eIF3 mRNA-to-PIC binding complex > component eIF3j
Species: Fragaria vesca
Database: MapMan bin assignment (PLAZA 5.0)
Identifier: 17.4.1.3.10
Parent bin: Protein biosynthesis > translation initiation > Pre-Initiation Complex (PIC) module > eIF3 mRNA-to-PIC binding complex

Genes assigned to this bin (1):
- FvH4_5g23100
